Isoprenoid biosynthesis in Staphylococcus aureus sub aureus N315

Genome GCF_000009645.1 (Bacilli); 11 of 18 orthologous groups present.

- GlpA, Glycerol-3-phosphate dehydrogenase (COG0578; EC 1.1.5.3): SA_RS06450 (WP_001218596.1, 557 aa)
  a quinone + sn-glycerol 3-phosphate = dihydroxyacetone phosphate + a quinol
- GpsA, Glycerol-3-phosphate dehydrogenase (COG0240; EC 1.1.1.94): SA_RS07390 (WP_000161745.1, 332 aa), SA_RS12040 (WP_000684567.1, 360 aa)
  (1) sn-glycerol 3-phosphate + NAD(+) = dihydroxyacetone phosphate + NADH + H(+). (2) sn-glycerol 3-phosphate + NADP(+) = dihydroxyacetone phosphate + NADPH + H(+)
- DAK1, Dihydroxyacetone kinase (COG2376; EC 2.7.1.29;EC 2.7.1.121): SA_RS03475 (WP_000976269.1, 322 aa), SA_RS03480 (WP_000867201.1, 194 aa)
  dihydroxyacetone + ATP = dihydroxyacetone phosphate + ADP + H(+); dihydroxyacetone + phosphoenolpyruvate = dihydroxyacetone phosphate + pyruvate
- PksG, 3-hydroxy-3-methylglutaryl CoA synthase (COG3425; EC 2.3.3.10): SA_RS13375 (WP_000151982.1, 388 aa), SA_RS14390 (WP_001797647.1, 113 aa)
  acetoacetyl-CoA + acetyl-CoA + H2O = (3S)-3-hydroxy-3-methylglutaryl-CoA + CoA + H(+)
- HMG1, Hydroxymethylglutaryl-CoA reductase (COG1257; EC 1.1.1.34): SA_RS13370 (WP_001190998.1, 425 aa)
  (R)-mevalonate + 2 NADP(+) + CoA = (3S)-3-hydroxy-3-methylglutaryl-CoA + 2 NADPH + 2 H(+)
- ERG12, Mevalonate kinase (COG1577; EC 2.7.1.36): SA_RS03165 (WP_000197034.1, 306 aa), SA_RS03175 (WP_000616885.1, 358 aa)
  (R)-mevalonate + ATP = (R)-5-phosphomevalonate + ADP + H(+)
- MVD1, Mevalonate pyrophosphate decarboxylase (COG3407; EC 4.1.1.33): SA_RS03170 (WP_000597327.1, 327 aa)
  (R)-5-diphosphomevalonate + ATP = isopentenyl diphosphate + ADP + CO2 + phosphate
- LldD, Isopentenyl-diphosphate delta-isomerase (COG1304; EC 5.3.3.2): SA_RS12270 (WP_001279375.1, 349 aa)
  isopentenyl diphosphate = dimethylallyl diphosphate
- IspA, Geranylgeranyl pyrophosphate synthase (COG0142; EC 2.5.1.10): SA_RS07365 (WP_001096471.1, 319 aa), SA_RS07660 (WP_000183383.1, 293 aa)
  isopentenyl diphosphate + (2E)-geranyl diphosphate = (2E,6E)-farnesyl diphosphate + diphosphate
- IspD, 2-C-methyl-D-erythritol 4-phosphate cytidylyltransferase (COG1211; EC 2.7.7.60): SA_RS01425 (WP_000638475.1, 238 aa), SA_RS01445 (WP_000872486.1, 238 aa)
  2-C-methyl-D-erythritol 4-phosphate + CTP + H(+) = 4-CDP-2-C-methyl-D-erythritol + diphosphate
- IspE, 4-diphosphocytidyl-2-C-methyl-D-erythritol 2-phosphate synthase (COG1947; EC 2.7.1.148): SA_RS02610 (WP_000638870.1, 282 aa)
  4-CDP-2-C-methyl-D-erythritol + ATP = 4-CDP-2-C-methyl-D-erythritol 2-phosphate + ADP + H(+)
Not found in this genome: GldA (COG0371), ERG8 (COG3890), Idi (COG1443), Dxr (COG0743), IspF (COG0245), IspG (COG0821), IspH (COG0761)
